AGORA2 Flavonifractor plautii ERR1022406: Purine catabolism
Organism: Flavonifractor plautii ERR1022406
10 reactions and 15 genes.

1. 5aizc decarboxylase (5AIZCDC), EC 4.1.1.21
   5-amino-1-(5-phospho-D-ribosyl)imidazole-4-carboxylate + H+ -> 5-amino-1-(5-phospho-D-ribosyl)imidazole + CO2  (cytosol)
   Genes: (ERR1022406.contigs.RAST.CDS.1225 and unknown gene) or ERR1022406.contigs.RAST.CDS.1225

2. 5-Nucleotidase (IMP) (NTD11), EC 3.1.3.5, 3.1.3.99
   H2O + IMP -> Inosine + phosphate  (cytosol)
   Genes: ERR1022406.contigs.RAST.CDS.715 or ERR1022406.contigs.RAST.CDS.3107

3. Purine-Nucleoside Phosphorylase (Inosine) (PUNP5), EC 2.4.2.1, 2.4.2.15
   Inosine + phosphate <-> Hypoxanthine + alpha-D-Ribose 1-phosphate  (cytosol)
   Genes: ERR1022406.contigs.RAST.CDS.5431 or ERR1022406.contigs.RAST.CDS.453

4. Purine-Nucleoside Phosphorylase (Deoxyinosine) (PUNP6), EC 2.4.2.1, 2.4.2.4
   Deoxyinosine + phosphate <-> 2-Deoxy-D-ribose 1-phosphate + Hypoxanthine  (cytosol)
   Genes: ERR1022406.contigs.RAST.CDS.5431 or ERR1022406.contigs.RAST.CDS.453

5. Purine-Nucleoside Phosphorylase (Deoxyadenosine) (PUNP2), EC 2.4.2.1
   2-deoxyadenosine + phosphate <-> 2-Deoxy-D-ribose 1-phosphate + Adenine  (cytosol)
   Genes: ERR1022406.contigs.RAST.CDS.5431 or ERR1022406.contigs.RAST.CDS.453

6. Purine-Nucleoside Phosphorylase (Deoxyguanosine) (PUNP4), EC 2.4.2.1, 2.4.2.4
   Deoxyguanosine + phosphate <-> 2-Deoxy-D-ribose 1-phosphate + Guanine  (cytosol)
   Genes: ERR1022406.contigs.RAST.CDS.453 or ERR1022406.contigs.RAST.CDS.5431

7. Guanine Deaminase (GUAD), EC 3.5.4.3
   Guanine + H2O + H+ -> Ammonium + Xanthine  (cytosol)
   Genes: ERR1022406.contigs.RAST.CDS.3624 or ERR1022406.contigs.RAST.CDS.283 or ERR1022406.contigs.RAST.CDS.3686

8. xanthine phosphoribosyltransferase (XPPT), EC 2.4.2.22, 2.4.2.8
   5-Phospho-alpha-D-ribose 1-diphosphate + Xanthine -> Diphosphate + Xanthosine 5-phosphate  (cytosol)
   Genes: ERR1022406.contigs.RAST.CDS.2523 or (ERR1022406.contigs.RAST.CDS.4502 or ERR1022406.contigs.RAST.CDS.1098)

9. Xanthine:NAD+ Oxidoreductase (r0502), EC 1.17.1.4
   H2O + NAD+ + Xanthine -> H+ + NADH + Urate  (cytosol)
   Genes: ERR1022406.contigs.RAST.CDS.3423 and (ERR1022406.contigs.RAST.CDS.3422 or ERR1022406.contigs.RAST.CDS.2892) and (ERR1022406.contigs.RAST.CDS.3424 or ERR1022406.contigs.RAST.CDS.2892)

10. Purine-Nucleoside Phosphorylase (Guanosine) (PUNP3), EC 2.4.2.1, 2.4.2.15
   Guanosine + phosphate <-> Guanine + alpha-D-Ribose 1-phosphate  (cytosol)
   Genes: ERR1022406.contigs.RAST.CDS.5431 or ERR1022406.contigs.RAST.CDS.453